Gluconeogenesis in Campylobacter avium LMG 24591

Class: Carbohydrate biosynthesis. Proteins placed by automatic annotation (unreviewed entries).

Member: triose-phosphate isomerase (EC 5.3.1.1). Genes: tpiA (CAV_0677, A0A222MWB7)
  D-glyceraldehyde 3-phosphate = dihydroxyacetone phosphate [RHEA:18585]
Member: phosphoenolpyruvate carboxykinase (ATP) (EC 4.1.1.49). Genes: pckA (CAV_0792, A0A222MWL5)
  oxaloacetate + ATP = phosphoenolpyruvate + ADP + CO2 [RHEA:18617]
